Iron-sulfur cluster biosynthesis in Cupriavidus cauae

Class: Cofactor biosynthesis. Proteins placed by automatic annotation (unreviewed entries).

Member: cysteine desulfurase (EC 2.8.1.7). Genes: iscS (F1599_01045, A0A5M8BF79)
  (sulfur carrier)-H + L-cysteine = (sulfur carrier)-SH + L-alanine [RHEA:43892]
